Organism: Actinocatenispora sera NBRC 101916, genome GCF_018324685.1 (Actinomycetota); 9 of 9 orthologous groups of one pathway present.

- NadB, Aspartate oxidase (COG0029; EC 1.4.3.16): Asera_RS09260 (WP_084131622.1, 551 aa)
  L-aspartate + O2 = iminosuccinate + H2O2
- NadA, Quinolinate synthase (COG0379; EC 2.5.1.72): Asera_RS25565 (WP_030446419.1, 321 aa)
  iminosuccinate + dihydroxyacetone phosphate = quinolinate + phosphate + 2 H2O + H(+)
- NadC, Nicotinate-nucleotide pyrophosphorylase (COG0157; EC 2.4.2.19): Asera_RS07200 (WP_084132152.1, 304 aa), Asera_RS09265 (WP_244844165.1, 294 aa)
  nicotinate beta-D-ribonucleotide + CO2 + diphosphate = quinolinate + 5-phospho-alpha-D-ribose 1-diphosphate + 2 H(+)
- PncB, Nicotinate phosphoribosyltransferase (COG1488; EC 6.3.4.21): Asera_RS15425 (WP_030448662.1, 426 aa)
  5-phospho-alpha-D-ribose 1-diphosphate + nicotinate + ATP + H2O = nicotinate beta-D-ribonucleotide + ADP + phosphate + diphosphate
- NadD, Nicotinate mononucleotide adenylyltransferase (COG1057; EC 2.7.7.18): Asera_RS30280 (WP_030446991.1, 206 aa)
  nicotinate beta-D-ribonucleotide + ATP + H(+) = deamido-NAD(+) + diphosphate
- NadE, NAD+ synthase (COG0171; EC 6.3.1.5): Asera_RS19040 (WP_030447976.1, 582 aa)
  deamido-NAD(+) + NH4(+) + ATP = AMP + diphosphate + NAD(+) + H(+)
- NadR, Nicotinamide mononucleotide adenylyltransferase (COG1056; EC 2.7.7.1): Asera_RS24480 (WP_030447561.1, 367 aa)
  beta-nicotinamide D-ribonucleotide + ATP + H(+) = diphosphate + NAD(+)
- PncC, Nicotinamide mononucleotide deamidase (COG1546; EC 3.5.1.42): Asera_RS25310 (WP_035296685.1, 156 aa)
  beta-nicotinamide D-ribonucleotide + H2O = nicotinate beta-D-ribonucleotide + NH4(+)
- NadR3, Ribosylnicotinamide kinase (COG3172; EC 2.7.1.22): Asera_RS24480 (WP_030447561.1, 367 aa)
  beta-nicotinamide D-riboside + ATP = beta-nicotinamide D-ribonucleotide + ADP + H(+)

Pathway or system: NAD biosynthesis.
